CTP biosynthesis via de novo pathway in Aspergillus sergii

Class: Pyrimidine metabolism. Proteins placed by automatic annotation (unreviewed entries).

Sub-pathway: CTP from UDP
Step 2 of 2: CTP synthase (glutamine hydrolyzing) (EC 6.3.4.2). Genes: BDV39DRAFT_183197 (A0A5N6WRY9)
  UTP + L-glutamine + ATP + H2O = CTP + L-glutamate + ADP + phosphate + 2 H(+) [RHEA:26426]
